RNA biosynthesis > DNA-dependent RNA polymerase (Pol) complexes > Pol I-V shared regulatory components > subunit 10
Cardamine hirsuta, MapMan bin assignment (PLAZA 5.0)

Identifier: 15.1.6.8
Parent bin: RNA biosynthesis > DNA-dependent RNA polymerase (Pol) complexes > Pol I-V shared regulatory components

Genes assigned to this bin (2):
- CARHR011740
- CARHR255430
